CDK5R1: predicted functional interactions
Reactome functional interaction network. Organism: Homo sapiens.

- CDK5R1 has a predicted functional interaction (classifier score) with CDH1 (0.91).